Selenocompound metabolism - Carlito syrichta (Philippine tarsier)
KEGG pathway csyr00450
Organism: Carlito syrichta (Philippine tarsier) (Eukaryotes > Animals > Mammals > Primates)
The steps and any description are KEGG's general ones. This genome's genes are matched to them by orthology.
Class: Metabolism > Metabolism of other amino acids

[Reactions]
- L-Selenocysteine => L-Alanine + Hydrogen selenide. L-Selenocysteine + Reduced acceptor <=> Hydrogen selenide + L-Alanine + Acceptor (R03599, EC 4.4.1.16). Catalysed by selenocysteine lyase: SCLY (103260085).
- Hydrogen selenide => Selenophosphoric acid. ATP + Hydrogen selenide + H2O <=> AMP + Selenophosphoric acid + Orthophosphate (R03595, EC 2.7.9.3). Catalysed by selenide, water dikinase: 103256508, SEPHS2 (103260116), SEPHS1 (103271601).
- O-Phosphoseryl-tRNA(Sec) + Selenophosphoric acid => L-Selenocysteinyl-tRNA(Sec). O-Phosphoseryl-tRNA(Sec) + Selenophosphoric acid + H2O <=> L-Selenocysteinyl-tRNA(Sec) + 2 Orthophosphate (R08224, EC 2.9.1.2). Catalysed by O-phospho-L-seryl-tRNASec:L-selenocysteinyl-tRNA synthase: SEPSECS (103261859).
- Dimethyl selenide <=> Trimethylselenonium. S-Adenosyl-L-methionine + Dimethyl selenide <=> S-Adenosyl-L-homocysteine + Trimethylselenonium (R09370, EC 2.1.1.96). Catalysed by methyltransferase: INMT (103254460).
- Selenate => Adenylyl selenate. ATP + Selenate <=> Diphosphate + Adenylyl selenate (R04929, EC 2.7.7.4). Catalysed by 3'-phosphoadenosine 5'-phosphosulfate synthase: PAPSS1 (103258323), PAPSS2 (103274299).
- Se-Methyl-L-selenocysteine => Methaneselenol. Se-Methyl-L-selenocysteine + H2O <=> Pyruvate + Ammonia + Methaneselenol (R09366, EC 4.4.1.1, 4.4.1.13). Catalysed by kynurenine---oxoglutarate transaminase / cysteine-S-conjugate beta-lyase / glutamine---phenylpyruvate transaminase: KYAT1 (103252031), KYAT3 (103257322); cystathionine gamma-lyase: CTH (103277285).
- Se-Methyl-L-selenocysteine => Methylselenopyruvate. Se-Methyl-L-selenocysteine + 4-Methylthio-2-oxobutanoic acid <=> Methylselenopyruvate + L-Methionine (R09373, EC 2.6.1.-). Catalysed by kynurenine---oxoglutarate transaminase / cysteine-S-conjugate beta-lyase / glutamine---phenylpyruvate transaminase: KYAT1, KYAT3.
- L-Selenocystathionine => Selenohomocysteine. L-Selenocystathionine + H2O <=> Selenohomocysteine + Ammonia + Pyruvate (R04941, EC 4.4.1.13). Catalysed by kynurenine---oxoglutarate transaminase / cysteine-S-conjugate beta-lyase / glutamine---phenylpyruvate transaminase: KYAT1, KYAT3.
- Selenohomocysteine => L-Selenomethionine. Selenohomocysteine + 5-Methyltetrahydropteroyltri-L-glutamate <=> L-Selenomethionine + Tetrahydropteroyltri-L-glutamate (R09365, EC 2.1.1.13). Catalysed by 5-methyltetrahydrofolate--homocysteine methyltransferase: MTR (103251379).
- L-Selenomethionine => Methaneselenol. L-Selenomethionine + H2O <=> Methaneselenol + Ammonia + 2-Oxobutanoate (R04770, EC 4.4.1.1). Catalysed by cystathionine gamma-lyase: CTH.
- L-Selenomethionine => Selenomethionyl-tRNA(Met). ATP + L-Selenomethionine + tRNA(Met) <=> AMP + Diphosphate + Selenomethionyl-tRNA(Met) (R04773, EC 6.1.1.10). Catalysed by methionyl-tRNA synthetase: MARS1 (103263161), MARS2 (103272963).
- Selenite => Hydrogen selenide. Hydrogen selenide + 3 NADP+ + 3 H2O <=> Selenite + 3 NADPH + 5 H+ (R03596, EC 1.8.1.9). Catalysed by thioredoxin reductase (NADPH): TXNRD1 (103252914), TXNRD2 (103262082), TXNRD3 (103274190).
- L-Seryl-tRNA(Sec) => O-Phosphoseryl-tRNA(Sec). L-Seryl-tRNA(Sec) + ATP <=> O-Phosphoseryl-tRNA(Sec) + ADP (R08223, EC 2.7.1.164). Catalysed by O-phosphoseryl-tRNA(Sec) kinase: PSTK (103273230).
- Methylselenic acid => Methaneselenol. 2 NADPH + 2 H+ + Methylselenic acid <=> 2 NADP+ + 2 H2O + Methaneselenol (R09372, EC 1.8.1.9). Catalysed by thioredoxin reductase (NADPH): TXNRD1, TXNRD2, TXNRD3.
